# Homologous recombination - Alcaligenes aquatilis
KEGG pathway aaqu03440
Organism: Alcaligenes aquatilis (Prokaryotes > Bacteria > Betaproteobacteria > Alcaligenes)
The steps and any description are KEGG's general ones. This genome's genes are matched to them by orthology.
Only part of this genome's gene assignments is listed here.
Class: Genetic Information Processing > Replication and repair

Homologous recombination (HR) is essential for the accurate repair of DNA double-strand breaks (DSBs), potentially lethal lesions. HR takes place in the late S-G2 phase of the cell cycle and involves the generation of a single-stranded region of DNA, followed by strand invasion, formation of a Holliday junction, DNA synthesis using the intact strand as a template, branch migration and resolution. It is investigated that RecA/Rad51 family proteins play a central role. The breast cancer susceptibility protein Brca2 and the RecQ helicase BLM (Bloom syndrome mutated) are tumor suppressors that maintain genome integrity, at least in part, through HR.

## Genes
- pnp (D3M96_14105): polyribonucleotide nucleotidyltransferase [K00962; EC 2.7.7.8]
- ruvC (D3M96_15305): crossover junction endodeoxyribonuclease RuvC [K01159; EC 3.1.21.10]
- D3M96_06765: replicative DNA helicase [K02314; EC 5.6.2.3]
- D3M96_12350: DNA primase [K02316; EC 2.7.7.101]
- D3M96_06700: DNA polymerase I [K02335; EC 2.7.7.7]
- D3M96_06915: DNA polymerase III subunit alpha [K02337; EC 2.7.7.7]
- D3M96_00010: DNA polymerase III subunit beta [K02338; EC 2.7.7.7]
- D3M96_13665: DNA polymerase III subunit chi [K02339; EC 2.7.7.7]
- D3M96_13480: DNA polymerase III subunit delta [K02340; EC 2.7.7.7]
- holB (D3M96_10940): DNA polymerase III subunit delta' [K02341; EC 2.7.7.7]
- D3M96_07430: 3'-5' exonuclease [K02342; EC 2.7.7.7]
- D3M96_16130: DNA polymerase III subunit epsilon [K02342; EC 2.7.7.7]
- D3M96_05140: DNA polymerase III subunit gamma\/tau [K02343; EC 2.7.7.7]
- priB (D3M96_06750): primosomal replication protein N [K02686]
- D3M96_03005: single-stranded DNA-binding protein [K03111]
- D3M96_03105: single-stranded DNA-binding protein [K03111]
- ssb (D3M96_14400): single-stranded DNA-binding protein [K03111]
- ssb (D3M96_16525): single-stranded DNA-binding protein [K03111]
- ssb (D3M96_19160): single-stranded DNA-binding protein [K03111]
- D3M96_00540: DNA topoisomerase III [K03169; EC 5.6.2.1]
- D3M96_02985: DNA topoisomerase III [K03169; EC 5.6.2.1]
- topB (D3M96_03110): DNA topoisomerase III [K03169; EC 5.6.2.1]
- ruvA (D3M96_15310): Holliday junction branch migration protein RuvA [K03550]
- ruvB (D3M96_15320): Holliday junction branch migration DNA helicase RuvB [K03551; EC 5.6.2.4]
- recX (D3M96_11825): recombination regulator RecX [K03565]
- recO (D3M96_13695): DNA repair protein RecO [K03584]
- recN (D3M96_14640): DNA repair protein RecN [K03631]
- recQ (D3M96_04635): DNA helicase RecQ [K03654; EC 5.6.2.4]
- D3M96_02100: AAA family ATPase [K03655; EC 5.6.2.4]
- recG (D3M96_10580): ATP-dependent DNA helicase RecG [K03655; EC 5.6.2.4]
- D3M96_08805: DNA helicase II [K03657; EC 5.6.2.4]
- D3M96_17900: ATP-dependent helicase [K03657; EC 5.6.2.4]
- D3M96_01605: primosomal protein N' [K04066; EC 5.6.2.4]
- recR (D3M96_05150): recombination protein RecR [K06187]
- recJ (D3M96_09045): single-stranded-DNA-specific exonuclease RecJ [K07462; EC 3.1.-.-]
